Organism: Homo sapiens

Components:
- TTLL12 (Tubulin--tyrosine ligase-like protein 12, UniProt Q14166)
- PBDC1 (Protein PBDC1, UniProt Q9BVG4)

hu.MAP: huMAP3_04641.1
Evidence: machine learning method evidence used in automatic assertion (ECO:0008004)

Complex: Predicted complex PBDC1-TTLL12
Complex Portal accession: CPX-11922